CTP biosynthesis via de novo pathway in Salinisphaera orenii subsp. orenii MK-B5

Class: Pyrimidine metabolism. Proteins placed by automatic annotation (unreviewed entries).

Sub-pathway: UDP from UMP (UMPK route)
Step 1 of 1: UMP kinase (EC 2.7.4.22). Genes: pyrH (SAOR_00340, A0A423PXJ2)
  UMP + ATP = UDP + ADP [RHEA:24400]

Sub-pathway: CTP from UDP
Step 2 of 2: CTP synthase (glutamine hydrolyzing) (EC 6.3.4.2). Genes: pyrG (SAOR_00265, A0A423PXJ5)
  UTP + L-glutamine + ATP + H2O = CTP + L-glutamate + ADP + phosphate + 2 H(+) [RHEA:26426]
  L-glutamine + H2O = L-glutamate + NH4(+) [RHEA:15889]
  UTP + NH4(+) + ATP = CTP + ADP + phosphate + 2 H(+) [RHEA:16597]
